A KEGG organism pathway
Organism: Anoplophora glabripennis (Asian longhorned beetle) (Eukaryotes > Animals > Insects > Coleoptera)
Projected from a reference pathway through KEGG orthologs, so not all of it need apply to this organism.

Interactions and regulation (reference wiring, genes placed by orthology):
  Key: -> activation, -| inhibition, => induced expression, =| repressed expression, --- binding, -+- dissociation, ..> indirect effect, -/- lost interaction, ... state change.
  Gbeta13F group (Gbeta13F, Gbeta5, Ggamma30A, 108906091 [GNAQ]) -> norpA/Plc21C
  Urodilatin -> 108905058 [NPR1]/108907454 [NPR1]
  108905058 [NPR1]/108907454 [NPR1] -> 3',5'-Cyclic GMP
  3',5'-Cyclic GMP -> for group (for, 108903623 [PRKG1], 108908291 [PRKG1], 108909709 [PRKG1])
  108908885 [SSTR1]/108908895 [SSTR1] -> Galphai group (Galphai, Gbeta13F, Gbeta5, Ggamma30A, 108915123 [GNAO])
  Galphai group -| Adcy2 group (Adcy2, Ac3, Adcy8, Ac13E, 108904553 [ADCY1], 108915947 [ADCY2], 108907225 [ADCY5])
  Adcy2 group -> 3',5'-Cyclic AMP
  3',5'-Cyclic AMP -> Pka-C1/108904298 [PKA]/108914153 [PKA]
  108914364 [GNRHR]/108915548 [GNRHR] -> Gbeta13F group; Gbeta5 group (Gbeta13F, Gbeta5, Ggamma30A, 108911374 [GNAS])
  Gbeta5 group -> Adcy2 group
  108917643 [CRHR1] -> Gbeta13F group; Galphai group; Gbeta5 group
  108910944 [HCRTR2] -> Gbeta13F group; Gbeta5 group
  Dopamine -> Dop1R1; Dop2R; the complex of Dop1R1 + Dop2R
  Dop2R -> Galphai group
  Dop1R1 -> Gbeta5 group
  Dop1R1 -> Gbeta13F group
  Dop1R1 --- Dop2R
  Galphai group -> Nos
  IT -> 108904577 [OXTR]
  108904577 [OXTR] -> Gbeta13F group
  108912000 [INS]/108912816 [INS] -> 108911096 [INSR]/108916914 [INSR]
  108911096 [INSR]/108916914 [INSR] -> chico
  chico -> Pi3K92E/Pi3K21B
  108905775 [IGF1R] -> chico
  beta-Endorphin -> 108905296 [OPRK1]
  108905296 [OPRK1] -> Gbeta13F group; Galphai group
  108903895 [TSHR]/108905465 [TSHR] -> Gbeta5 group; Gbeta13F group
  hop -> Stat92E
  108905155 [CALCR] -> Gbeta5 group
  3',5'-Cyclic AMP -> Epac
  108911987 [CCKAR]/108912880 [CCKAR] -> Gbeta13F group; cta group (cta, Gbeta13F, Gbeta5, Ggamma30A)
  cta group -> Rho1
  Calcitonin gene-related peptide 1/Calcitonin gene-related peptide 2 -> 108905155 [CALCR]
  108905155 [CALCR] -> Galphai group; Gbeta13F group
  Mad/108915236 [SMAD1] -> Med
  Src64B -> Pi3K92E/Pi3K21B
  108908623 [PTH1R]/108911638 [PTH1R] -> Gbeta13F group; Gbeta5 group

Genes:
  108906091: guanine nucleotide-binding protein G(q) subunit alpha isoform X1 [K04634]
  Gbeta13F (108904609): guanine nucleotide-binding protein subunit beta-1 [K04536]
  Gbeta5 (108916739): guanine nucleotide-binding protein subunit beta-5 [K04539]
  Ggamma30A (108913995): guanine nucleotide-binding protein subunit gamma-e [K04547]
  norpA (108905453): 1-phosphatidylinositol 4,5-bisphosphate phosphodiesterase isoform X1 [K05858; EC 3.1.4.11]
  Plc21C (108906145): 1-phosphatidylinositol 4,5-bisphosphate phosphodiesterase classes I and II isoform X1 [K05858; EC 3.1.4.11]
  108911374: guanine nucleotide-binding protein G(s) subunit alpha [K04632]
  108904553: Ca(2+)/calmodulin-responsive adenylate cyclase isoform X1 [K08041; EC 4.6.1.1]
  Adcy2 (108913278): adenylate cyclase type 2 isoform X1 [K08042; EC 4.6.1.1]
  108915947: adenylate cyclase type 7 [K08042; EC 4.6.1.1]
  Ac3 (111692202): adenylate cyclase type 3 [K08043; EC 4.6.1.1]
  108907225: adenylate cyclase type 6 isoform X1 [K08045; EC 4.6.1.1]
  Adcy8 (108912049): adenylate cyclase type 8 [K08048; EC 4.6.1.1]
  Ac13E (108914929): adenylate cyclase type 9 [K08049; EC 4.6.1.1]
  108904298: cAMP-dependent protein kinase catalytic subunit-like [K04345; EC 2.7.11.11]
  Pka-C1 (108906362): cAMP-dependent protein kinase catalytic subunit [K04345; EC 2.7.11.11]
  108914153: cAMP-dependent protein kinase catalytic subunit alpha-like [K04345; EC 2.7.11.11]
  108908885: uncharacterized protein LOC108908885 [K04217]
  108908895: uncharacterized protein LOC108908895 [K04217]
  Galphai (108906281): G protein alpha i subunit [K04630]
  108915123: guanine nucleotide-binding protein G(o) subunit alpha [K04534]
  108914364: uncharacterized protein LOC108914364 [K04280]
  108915548: gonadotropin-releasing hormone II receptor-like [K04280]
  108917643: diuretic hormone receptor-like [K04578]
  108910944: orexin receptor type 2-like [K04239]
  IT (111691629): oxytocin-neurophysin 1-like [K05243]
  108904577: mesotocin receptor-like [K04229]
  108905296: chemokine C-C motif receptor-like 2 [K04214]
  108903895: lutropin-choriogonadotropic hormone receptor [K04249]
  108905465: lutropin-choriogonadotropic hormone receptor-like [K04249]
  hop (108914112): tyrosine-protein kinase hopscotch [K04447; EC 2.7.10.2]
  Stat92E (108914584): signal transducer and activator of transcription 5B isoform X1 [K11224]
  Epac (108912795): rap guanine nucleotide exchange factor 4 [K04351]
  kar (108906663): monocarboxylate transporter 10 [K08187]
  Src64B (108909802): tyrosine-protein kinase Src64B [K05704; EC 2.7.10.2]
  108905155: calcitonin gene-related peptide type 1 receptor-like isoform X1 [K04576]
  108908623: parathyroid hormone/parathyroid hormone-related peptide receptor [K04585]
  108911638: vasoactive intestinal polypeptide receptor 2-like isoform X1 [K04585]
  108905058: atrial natriuretic peptide receptor 1 [K12323; EC 4.6.1.2]
  108907454: atrial natriuretic peptide receptor 2 [K12323; EC 4.6.1.2]
  108903623: cGMP-dependent protein kinase, isozyme 1 isoform X1 [K07376; EC 2.7.11.12]
  108908291: cGMP-dependent protein kinase, isozyme 1 [K07376; EC 2.7.11.12]
  108909709: cGMP-dependent protein kinase, isozyme 1 isoform X1 [K07376; EC 2.7.11.12]
  for (108916198): cGMP-dependent protein kinase, isozyme 2 forms cD4/T1/T3A/T3B [K07376; EC 2.7.11.12]
  Dop1R1 (108903216): dopamine receptor 1 [K04144]
  Dop2R (108903219): LOW QUALITY PROTEIN: dopamine D2-like receptor [K04145]
  Nos (108908391): nitric oxide synthase, salivary gland isoform X1 [K13240; EC 1.14.13.39]
  108905775: receptor-type guanylate cyclase gcy-12-like [K05087; EC 2.7.10.1]
  chico (108904873): insulin receptor substrate 1 isoform X1 [K07187]
  Pi3K92E (108908090): phosphatidylinositol 4,5-bisphosphate 3-kinase catalytic subunit delta isoform [K00922; EC 2.7.1.153]
  Pi3K21B (108916999): phosphatidylinositol 3-kinase regulatory subunit alpha isoform X1 [K02649]
  108912000: LIRP-like [K04526]
  108912816: LIRP-like [K04526]
  108911096: insulin-like peptide receptor isoform X1 [K04527; EC 2.7.10.1]
  108916914: insulin-like receptor [K04527; EC 2.7.10.1]
  cta (108913892): guanine nucleotide-binding protein subunit alpha homolog [K04346]
  Rho1 (108908151): ras-like GTP-binding protein Rho1 [K04513]
  108911987: LOW QUALITY PROTEIN: cholecystokinin receptor type A-like [K04194]
  108912880: cholecystokinin receptor-like [K04194]
  sax (108905098): activin receptor type-1 [K04675; EC 2.7.11.30]
  108914010: bone morphogenetic protein receptor type-1B-like [K13578; EC 2.7.11.30]
  tkv (108915110): bone morphogenetic protein receptor type-1B isoform X1 [K13578; EC 2.7.11.30]
  Mad (108908042): protein mothers against dpp [K04676]
  108915236: protein mothers against dpp-like [K04676]
  Med (108906834): mothers against decapentaplegic homolog 4 isoform X1 [K04501]
  108904400: adiponectin receptor protein isoform X1 [K07297]
  108914664: serine/threonine-protein kinase STK11 isoform X1 [K07298; EC 2.7.11.1]

Name of this pathway: Hormone signaling - Anoplophora glabripennis (Asian longhorned beetle)
KEGG pathway agb04081
Class: Environmental Information Processing > Signaling molecules and interaction
